Organism: Mus musculus
Source: Rat Genome Database disease ontology annotations
Evidence codes: ISO sequence orthology

Genes annotated directly (1):
- Cpe (carboxypeptidase E): ISO from OMIM; ISO from ClinVar PMID:11462236; ISO PMID:34383079

Disease: BDV Syndrome
This disease is an autosomal recessive disorder characterized by obesity, impaired intellectual development, and hypogonadotropic hypogonadism.
Identifier: DOID:9002420
Synonyms: BDV; Blakemore-Durmaz-Vasileiou syndrome; CPE-RELATED CONDITION; IDDHH; intellectual developmental disorder and hypogonadotropic hypogonadism
Parent terms: is a hypogonadotropic hypogonadism; is a intellectual disability
